sumoylation pathway
Mus musculus, Rat Genome Database Pathway Ontology annotations

A pathway of protein modification via conjugation with SUMO (small ubiquitin-related modifier). SUMOylation does not target proteins to the proteasome, rather it targets proteins to particular cellular compartments.

Identifier: PW:0000416
Parent terms: is a protein modification pathway via conjugation with ubiquitin and ubiqutin-like molecules
Evidence codes: ISO sequence orthology

Genes annotated directly (3):
- Sumo1 (small ubiquitin-like modifier 1): ISO PMID:17486098
- Ube2i (ubiquitin-conjugating enzyme E2I): ISO PMID:17486098
- Pias3 (protein inhibitor of activated STAT 3): ISO PMID:17486098
